# Amino sugar and nucleotide sugar metabolism - Enterococcus mundtii
KEGG pathway emu00520
Organism: Enterococcus mundtii (Prokaryotes > Bacteria > Bacilli > Enterococcus)
The steps and any description are KEGG's general ones. This genome's genes are matched to them by orthology.
Class: Metabolism > Carbohydrate metabolism

[UDP-MurNAc biosynthesis, Fru-6P => UDP-MurNAc (module M00995, complete in this genome)]
(1) D-Fructose 6-phosphate => D-Glucosamine 6-phosphate. L-Glutamine + D-Fructose 6-phosphate <=> L-Glutamate + D-Glucosamine 6-phosphate (R00768, EC 2.6.1.16). Catalysed by glutamine---fructose-6-phosphate transaminase (isomerizing): glmS (EMQU_1621).
(2) D-Glucosamine 6-phosphate <=> alpha-D-Glucosamine 1-phosphate. alpha-D-Glucosamine 1-phosphate <=> D-Glucosamine 6-phosphate (R02060, EC 5.4.2.10). Catalysed by phosphoglucosamine mutase: glmM (EMQU_1626).
(3) alpha-D-Glucosamine 1-phosphate => N-Acetyl-alpha-D-glucosamine 1-phosphate. Acetyl-CoA + alpha-D-Glucosamine 1-phosphate <=> CoA + N-Acetyl-alpha-D-glucosamine 1-phosphate (R05332, EC 2.3.1.157). Catalysed by bifunctional UDP-N-acetylglucosamine pyrophosphorylase / glucosamine-1-phosphate N-acetyltransferase: EMQU_2739.
(4) N-Acetyl-alpha-D-glucosamine 1-phosphate => UDP-N-acetyl-alpha-D-glucosamine. UTP + N-Acetyl-alpha-D-glucosamine 1-phosphate <=> Diphosphate + UDP-N-acetyl-alpha-D-glucosamine (R00416, EC 2.7.7.23). Catalysed by bifunctional UDP-N-acetylglucosamine pyrophosphorylase / glucosamine-1-phosphate N-acetyltransferase: EMQU_2739.
(5) UDP-N-acetyl-alpha-D-glucosamine => UDP-N-acetyl-3-(1-carboxyvinyl)-D-glucosamine. Phosphoenolpyruvate + UDP-N-acetyl-alpha-D-glucosamine <=> UDP-N-acetyl-3-(1-carboxyvinyl)-D-glucosamine + Orthophosphate (R00660, EC 2.5.1.7). Catalysed by UDP-N-acetylglucosamine 1-carboxyvinyltransferase: EMQU_1984, murAB (EMQU_0716).
(6) UDP-N-acetyl-3-(1-carboxyvinyl)-D-glucosamine => UDP-N-acetylmuramate. UDP-N-acetylmuramate + NAD+ <=> UDP-N-acetyl-3-(1-carboxyvinyl)-D-glucosamine + NADH + H+ (R03191, EC 1.3.1.98). Catalysed by UDP-N-acetylmuramate dehydrogenase: EMQU_2113. Alternatively: UDP-N-acetylmuramate + NADP+ <=> UDP-N-acetyl-3-(1-carboxyvinyl)-D-glucosamine + NADPH + H+ (R03192, EC 1.3.1.98). Catalysed by UDP-N-acetylmuramate dehydrogenase: EMQU_2113.

[UDP-Glc biosynthesis, Glc => UDP-Glc (module M00549, complete in this genome)]
(1) alpha-D-Glucose => alpha-D-Glucose 6-phosphate. ATP + alpha-D-Glucose <=> ADP + alpha-D-Glucose 6-phosphate (R01786, EC 2.7.1.2). Catalysed by glucokinase: glcK (EMQU_1727).
(2) alpha-D-Glucose 6-phosphate <=> D-Glucose 1-phosphate. D-Glucose 1-phosphate <=> alpha-D-Glucose 6-phosphate (R00959, EC 5.4.2.2). Catalysed by phosphoglucomutase: pgm2 (EMQU_1925).
(3) D-Glucose 1-phosphate <=> UDP-glucose. UTP + D-Glucose 1-phosphate <=> Diphosphate + UDP-glucose (R00289, EC 2.7.7.9). Catalysed by UTP--glucose-1-phosphate uridylyltransferase: EMQU_1948, galU (EMQU_0648).

[UDP-Gal biosynthesis, Gal => UDP-Gal (module M00554, complete in this genome)]
(1) alpha-D-Galactose => alpha-D-Galactose 1-phosphate. ATP + alpha-D-Galactose <=> ADP + alpha-D-Galactose 1-phosphate (R01092, EC 2.7.1.6). Catalysed by galactokinase: galK (EMQU_0512).
(2) alpha-D-Galactose 1-phosphate <=> UDP-alpha-D-galactose. UDP-glucose + alpha-D-Galactose 1-phosphate <=> D-Glucose 1-phosphate + UDP-alpha-D-galactose (R00955, EC 2.7.7.12). Catalysed by UDPglucose--hexose-1-phosphate uridylyltransferase: galT (EMQU_1721).

[Further reactions]
UDP-glucose => UDP-glucuronate. UDP-glucose + H2O + 2 NAD+ <=> UDP-glucuronate + 2 NADH + 2 H+ (R00286, EC 1.1.1.22). Catalysed by UDPglucose 6-dehydrogenase: EMQU_1701.
D-Fructose 6-phosphate <=> D-Mannose 6-phosphate. D-Mannose 6-phosphate <=> D-Fructose 6-phosphate (R00772, EC 5.3.1.8). Catalysed by mannose-6-phosphate isomerase: manA (EMQU_2384).
UDP-glucose <=> UDP-alpha-D-galactose (R00291, EC 5.1.3.2). Catalysed by UDP-glucose 4-epimerase: galE3 (EMQU_1722), EMQU_0915.
D-Glucosamine 6-phosphate => D-Fructose 6-phosphate. D-Glucosamine 6-phosphate + H2O <=> D-Fructose 6-phosphate + Ammonia (R00765, EC 3.5.99.6). Catalysed by glucosamine-6-phosphate deaminase: EMQU_2472.
Chitin => N-Acetyl-D-glucosamine. Chitin + H2O <=> N-Acetyl-D-glucosamine + Chitin (R01206, EC 3.2.1.14). Catalysed by chitinase: EMQU_0938, EMQU_0939, EMQU_2049, EMQU_2050, EMQU_0646.
N-Acetyl-D-mannosamine 6-phosphate <=> N-Acetyl-D-glucosamine 6-phosphate. N-Acetyl-D-glucosamine 6-phosphate <=> N-Acetyl-D-mannosamine 6-phosphate (R02087, EC 5.1.3.9). Catalysed by N-acylglucosamine-6-phosphate 2-epimerase: EMQU_2191.
N-Acetyl-D-glucosamine 6-phosphate => D-Glucosamine 6-phosphate. N-Acetyl-D-glucosamine 6-phosphate + H2O <=> D-Glucosamine 6-phosphate + Acetate (R02059, EC 3.5.1.25). Catalysed by N-acetylglucosamine-6-phosphate deacetylase: EMQU_1146.
N-Acetyl-D-glucosamine => N-Acetyl-D-glucosamine 6-phosphate. Protein N(pi)-phospho-L-histidine + N-Acetyl-D-glucosamine <=> Protein histidine + N-Acetyl-D-glucosamine 6-phosphate (R05199, EC 2.7.1.193). Catalysed by N-acetylglucosamine PTS system EIICBA or EIICB component: ptsG (EMQU_0377).
Chitin => Chitobiose. Chitin + H2O <=> Chitobiose + Chitin (R02334, EC 3.2.1.14). Catalysed by chitinase: EMQU_0938, EMQU_0939, EMQU_2049, EMQU_2050, EMQU_0646.
Chitobiose => N-Acetyl-D-glucosamine. Chitobiose + H2O <=> 2 N-Acetyl-D-glucosamine (R00022, EC 3.2.1.52). Catalysed by hexosaminidase: EMQU_1814.
N-Acetylmuramic acid 6-phosphate <=> N-Acetyl-D-glucosamine 6-phosphate. (R)-Lactate + N-Acetyl-D-glucosamine 6-phosphate <=> N-Acetylmuramic acid 6-phosphate + H2O (R08555, EC 4.2.1.126). Catalysed by N-acetylmuramic acid 6-phosphate etherase: murQ (EMQU_2137).
alpha-D-Glucose 6-phosphate <=> beta-D-Fructose 6-phosphate (R02740, EC 5.3.1.9). Catalysed by glucose-6-phosphate isomerase: pgi (EMQU_1768).
alpha-D-Glucose 6-phosphate <=> D-Fructose 6-phosphate (R13199, EC 5.3.1.9). Catalysed by glucose-6-phosphate isomerase: pgi.
1,4-beta-D-Xylan => D-Xylose. D-Xylose + 1,4-beta-D-Xylan <=> 1,4-beta-D-Xylan + H2O (R01433, EC 3.2.1.37). Catalysed by xylan 1,4-beta-xylosidase: xynB (EMQU_2642), xynB (EMQU_2809).
Arabinan => L-Arabinose. Arabinan + H2O <=> Arabinan + L-Arabinose (R01762, EC 3.2.1.55). Catalysed by alpha-L-arabinofuranosidase: abfA (EMQU_2401), abfA2 (EMQU_2406).
D-Mannose => D-Mannose 6-phosphate. Protein N(pi)-phospho-L-histidine + D-Mannose <=> Protein histidine + D-Mannose 6-phosphate (R02630, EC 2.7.1.191). Catalysed by mannose PTS system EIIA component: EMQU_0473; mannose PTS system EIIAB component: EMQU_0828, EMQU_0829, EMQU_2465; mannose PTS system EIIC component: EMQU_0471, EMQU_2464, manM (EMQU_0830); mannose PTS system EIID component: EMQU_0472, EMQU_2463, EMQU_0831.
D-Fructose => D-Fructose 6-phosphate. ATP + D-Fructose <=> ADP + D-Fructose 6-phosphate (R00760, EC 2.7.1.4). Catalysed by fructokinase: cscK3 (EMQU_2663).
D-Glucose => alpha-D-Glucose 6-phosphate. Protein N(pi)-phospho-L-histidine + D-Glucose <=> Protein histidine + alpha-D-Glucose 6-phosphate (R02738, EC 2.7.1.199). Catalysed by maltose/glucose PTS system EIICB component: malX (EMQU_2340).

[Compounds on the reference map, across all species]
UDP-glucose; D-Glucose; UDP-N-acetyl-alpha-D-glucosamine; UDP-alpha-D-galactose; D-Fructose 6-phosphate; D-Fructose; GDP-mannose; D-Glucose 1-phosphate; CMP-N-acetylneuraminate; N-Acetyl-D-glucosamine; D-Mannose; UDP-glucuronate; D-Xylose; UDP-D-xylose; D-Glucuronate; UDP-N-acetyl-D-galactosamine; D-Arabinose; L-Arabinose; alpha-D-Glucose; N-Acetylneuraminate; D-Mannose 6-phosphate; GDP-L-fucose; D-Glucosamine; D-Galacturonate; D-Glucosamine 6-phosphate; N-Acetyl-D-glucosamine 6-phosphate; GDP-glucose; alpha-D-Galactose 1-phosphate; Chitin; ADP-glucose; CDP-glucose; UDP-D-galacturonate; D-Mannose 1-phosphate; N-Acetyl-D-mannosamine; alpha-D-Glucose 6-phosphate; Pectin; Chitosan; UDP-L-arabinose; GDP-D-mannuronate; alpha-D-Galactose; Ferricytochrome b5; Ferrocytochrome b5; L-Fucose; UDP-N-acetylmuramate; N-Acetyl-D-galactosamine; UDP-N-acetyl-D-mannosamine; CDP-4-dehydro-6-deoxy-D-glucose; GDP-4-dehydro-6-deoxy-D-mannose; UDP-apiose; Chitobiose; CDP-abequose; UDP-L-rhamnose; GDP-L-galactose; 1,4-beta-D-Xylan; Arabinan; N-Acetylmuramate; GDP-6-deoxy-D-talose; L-Fucose 1-phosphate; GDP-6-deoxy-D-mannose; N-Glycoloyl-neuraminate; CDP-3,6-dideoxy-D-glucose; CDP-3,6-dideoxy-D-mannose; CMP-N-glycoloylneuraminate; UDP-alpha-D-galactofuranose; beta-L-Arabinose 1-phosphate; 1-Phospho-alpha-D-galacturonate; UDP-4-dehydro-6-deoxy-D-glucose; N-Acetyl-D-mannosamine 6-phosphate; CDP-4-dehydro-3,6-dideoxy-D-glucose; N-Acetyl-alpha-D-glucosamine 1-phosphate; UDP-N-acetyl-2-amino-2-deoxy-D-glucuronate; UDP-2-acetamido-4-dehydro-2,6-dideoxyglucose; UDP-2-acetamido-4-amino-2,4,6-trideoxy-alpha-D-glucose; UDP-N-acetyl-3-(1-carboxyvinyl)-D-glucosamine; D-Glucuronate 1-phosphate; D-Glucosaminide; alpha-D-Glucosamine 1-phosphate; UDP-N-acetyl-D-mannosaminouronate; N-Acetylneuraminate 9-phosphate; D-Galactosamine 6-phosphate; UDP-6-sulfoquinovose; UDP-N-acetyl-D-galactosaminuronic acid; GDP-L-gulose; UDP-L-Ara4N; UDP-L-Ara4FN; UDP-L-Ara4O; Undecaprenyl phosphate alpha-L-Ara4FN; Undecaprenyl phosphate alpha-L-Ara4N; alpha-D-Arabinopyranose 1-phosphate; N-Acetylmuramic acid 6-phosphate; GDP-D-arabinopyranose; CDP-4-dehydro-3,6-dideoxy-D-glucose epimer; CDP-ascarylose; UDP-4-keto-rhamnose; N-Acetyl-alpha-D-galactosamine 1-phosphate; UDP-L-arabinofuranose; UDP-2,3-diacetamido-2,3-dideoxy-alpha-D-glucuronate; UDP-2,3-diacetamido-2,3-dideoxy-alpha-D-mannuronate; 1,6-Anhydro-N-acetyl-beta-muramate; UDP-2-acetamido-2,6-dideoxy-beta-L-arabino-hexos-4-ulose; UDP-4-amino-4,6-dideoxy-N-acetyl-beta-L-altrosamine; UDP-2,4-bis(acetamido)-2,4,6-trideoxy-beta-L-altropyranose; 2,4-Bis(acetamido)-2,4,6-trideoxy-beta-L-altropyranose; Pseudaminic acid; CMP-pseudaminic acid; UDP-N,N'-diacetylbacillosamine; UDP-2-acetamido-3-amino-2,3-dideoxy-alpha-D-glucuronate; UDP-2-acetamido-2-deoxy-alpha-D-ribo-hex-3-uluronate; N,N'-Diacetyllegionaminate; CMP-N,N'-diacetyllegionaminate; 2,4-Diacetamido-2,4,6-trideoxy-D-mannopyranose; GDP-4-amino-4,6-dideoxy-alpha-D-mannose; GDP-4-acetamido-4,6-dideoxy-alpha-D-mannose; 3-Deoxy-D-glycero-D-galacto-non-2-ulopyranosonate; N-Acetylmuramic acid alpha-1-phosphate; 3-Deoxy-D-glycero-D-galacto-non-2-ulopyranosonate 9-phosphate; CMP-3-deoxy-D-glycero-D-galacto-non-2-ulopyranosonate; alpha-D-Galactosamine 1-phosphate

[Modules complete in this genome]
UDP-Glc biosynthesis, Glc => UDP-Glc (M00549)
UDP-Gal biosynthesis, Gal => UDP-Gal (M00554)
UDP-GlcNAc biosynthesis, prokaryotes, Fru-6P => UDP-GlcNAc (M00909)
UDP-MurNAc biosynthesis, Fru-6P => UDP-MurNAc (M00995)

[Related pathways]
Glycolysis / Gluconeogenesis; Pentose and glucuronate interconversions; Fructose and mannose metabolism; Galactose metabolism; Ascorbate and aldarate metabolism; Starch and sucrose metabolism; Polyketide sugar unit biosynthesis; Acarbose and validamycin biosynthesis; Peptidoglycan biosynthesis
